Nitrate reduction (assimilation) in Nesterenkonia sedimenti

Class: Nitrogen metabolism. Proteins placed by automatic annotation (unreviewed entries).

Member: assimilatory sulfite reductase (ferredoxin) (EC 1.8.7.1). Genes: HGQ17_11090 (A0A7X8YED2)
  hydrogen sulfide + 6 oxidized [2Fe-2S]-[ferredoxin] + 3 H2O = sulfite + 6 reduced [2Fe-2S]-[ferredoxin] + 7 H(+) [RHEA:23132]
